Organism: Neomonachus schauinslandi. Proteins placed by automatic annotation (unreviewed entries).

Sub-pathway: dimethylallyl diphosphate from isopentenyl diphosphate
Step 1 of 1: isopentenyl-diphosphate Delta-isomerase (EC 5.3.3.2). Genes: IDI1 (A0A2Y9H4J9)
  isopentenyl diphosphate = dimethylallyl diphosphate [RHEA:23284]

Pathway: dimethylallyl diphosphate biosynthesis (isoprenoid biosynthesis) in Neomonachus schauinslandi.
